Vesicle trafficking > multi-pathway trafficking regulation > vesicle tethering > HOPS/CORVET tethering complexes > component VPS16/VCL1
Cucumis sativus, MapMan bin assignment (MapMan store resource 536)

Identifier: 22.5.2.9.2
Parent bin: Vesicle trafficking > multi-pathway trafficking regulation > vesicle tethering > HOPS/CORVET tethering complexes

Genes assigned to this bin (1):
- csav3_4g031940
